# Redox homeostasis > thiol-based redox regulation > methionine sulfoxide reductase activities > methionine S-enantiomer sulfoxide reductase (MsrA)

Organism: Medicago truncatula
Source: MapMan bin assignment (PLAZA 5.0)

Genes assigned to this bin (4):
Medtr8g076060, Medtr5g092680, Medtr3g051460, Medtr3g075380

Identifier: 10.4.4.1
Parent bin: Redox homeostasis > thiol-based redox regulation > methionine sulfoxide reductase activities
